# Dhx8
Organism: Mus musculus (translated from human by orthology)
Evidence: text mining, prediction, high-throughput screens or automatic expansion of pathway diagrams; not curated as such by hand
Identifier: A2A4P0
Protein name: ATP-dependent RNA helicase DHX8

Text-mined or predicted regulation:
1. Prkacb (cAMP-dependent protein kinase catalytic subunit beta) acts on Dhx8 [NetworKIN; PMID 17570479]
2. E2f4 (Transcription factor E2F4) regulates transcription of Dhx8 [HTRIdb, PAZAR, DoRothEA confidence D; PMID 17531812]
3. Transcription factors without a cited paper, each regulates transcription of Dhx8: Cebpa, Egr1, Ets1, Hnf4a, Spi1, Tfap2c [PAZAR, DoRothEA confidence D]; Ctcf [ARACNe-GTEx, ENCODE-proximal, PAZAR, DoRothEA confidence D]; Foxa1, Gabpa, Nanog, Rad21, Smc3, Sp2 [ENCODE-proximal]; Foxp1 [HOCOMOCO, PAZAR, DoRothEA confidence C]; Glyr1, Hhex, Mbd1 [ReMap, DoRothEA confidence D]; Jun [RegNetwork, TRED, DoRothEA confidence D]; Stat1 [ARACNe-GTEx, PAZAR, DoRothEA confidence D]